# Peroxisome - Acidipropionibacterium jensenii
KEGG pathway aji04146
Organism: Acidipropionibacterium jensenii (Prokaryotes > Bacteria > Actinomycetota > Acidipropionibacterium)
The steps and any description are KEGG's general ones. This genome's genes are matched to them by orthology.
Only part of this genome's gene assignments is listed here.
Class: Cellular Processes > Transport and catabolism

Genes:
  C0Z10_03625: NADP-dependent isocitrate dehydrogenase [K00031; EC 1.1.1.42]
  mvk (C0Z10_02640): mevalonate kinase [K00869; EC 2.7.1.36]
  C0Z10_04260: long-chain fatty acid--CoA ligase [K01897; EC 6.2.1.3]
  C0Z10_05775: AMP-dependent synthetase [K01897; EC 6.2.1.3]
  C0Z10_12840: long-chain fatty acid--CoA ligase [K01897; EC 6.2.1.3]
  C0Z10_05495: NAD(+) diphosphatase [K03426; EC 3.6.1.22]
  C0Z10_02045: catalase [K03781; EC 1.11.1.6]
  C0Z10_03255: superoxide dismutase [K04564; EC 1.15.1.1]
